# Glycolysis / Gluconeogenesis - Lacunimicrobium album
KEGG pathway lalu00010
Organism: Lacunimicrobium album (Prokaryotes > Bacteria > Planctomycetota > Lacunimicrobium)
Genes are placed on KEGG's reference pathway by orthology. The organism may not use every step.
Only part of this genome's gene assignments is listed here.
Class: Metabolism > Carbohydrate metabolism

[Reactions]
- Phosphoenolpyruvate => Pyruvate. ATP + Pyruvate <=> ADP + Phosphoenolpyruvate (R00200, EC 2.7.1.40). Catalysed by pyruvate kinase: pyk (SH248x_002988).
- Acetate => Acetyl-CoA. ATP + Acetate + CoA <=> AMP + Diphosphate + Acetyl-CoA (R00235, EC 6.2.1.1). Catalysed by acetyl-CoA synthetase: acs (SH248x_001212).
